# Protein translocation > nucleus > nucleocytoplasmic transport > nuclear pore complex (NPC) > cytoplasmic filaments > nucleoporin (CG1)

Organism: Setaria viridis
Source: MapMan bin assignment (PLAZA 5.0)

Genes assigned to this bin (1):
- LOC117851213 (zinc finger CCCH domain-containing protein 46)

Identifier: 23.5.1.1.7.2
Parent bin: Protein translocation > nucleus > nucleocytoplasmic transport > nuclear pore complex (NPC) > cytoplasmic filaments
